MELO3C018430 targets
Cucumis melo, PlantRegMap

Method: promoter scan with the factor's binding motif, no further support

Genes with the motif in their promoter (236):
MELO3C000565, MELO3C000662, MELO3C000776, MELO3C000821, MELO3C000837, MELO3C000954, MELO3C001984, MELO3C002012, MELO3C002051, MELO3C002648, MELO3C002678, MELO3C002747, MELO3C002773, MELO3C002783, MELO3C002809, MELO3C003082, MELO3C003103, MELO3C003338, MELO3C003357, MELO3C003494, MELO3C003545, MELO3C003587, MELO3C003679, MELO3C003849, MELO3C003850,
MELO3C003888, MELO3C004158, MELO3C004238, MELO3C004534, MELO3C004583, MELO3C004819, MELO3C004895, MELO3C004985, MELO3C005269, MELO3C005456, MELO3C005562, MELO3C005719, MELO3C005846, MELO3C005881, MELO3C005882, MELO3C005919, MELO3C006025, MELO3C006028, MELO3C006124, MELO3C006171, MELO3C006288, MELO3C006289, MELO3C006335, MELO3C006435, MELO3C006533,
MELO3C006554, MELO3C006683, MELO3C007000, MELO3C007373, MELO3C007435, MELO3C007482, MELO3C007536, MELO3C007566, MELO3C007668, MELO3C007781, MELO3C007809, MELO3C007810, MELO3C007967, MELO3C007978, MELO3C008219, MELO3C008398, MELO3C008547, MELO3C009020, MELO3C009249, MELO3C009326, MELO3C009476, MELO3C009576, MELO3C009624, MELO3C009736, MELO3C009741,
MELO3C009757, MELO3C009790, MELO3C009910, MELO3C009937, MELO3C010026, MELO3C010273, MELO3C010302, MELO3C010392, MELO3C010620, MELO3C010739, MELO3C010855, MELO3C010935, MELO3C010945, MELO3C011027, MELO3C011039, MELO3C011085, MELO3C011158, MELO3C011185, MELO3C011223, MELO3C011264, MELO3C011267, MELO3C011333, MELO3C011372, MELO3C011462, MELO3C011694,
MELO3C011858, MELO3C011962, MELO3C011996, MELO3C012025, MELO3C012052, MELO3C012381, MELO3C012463, MELO3C012574, MELO3C012586, MELO3C012607, MELO3C012781, MELO3C012888, MELO3C013006, MELO3C013068, MELO3C013214, MELO3C013510, MELO3C013985, MELO3C014041, MELO3C014080, MELO3C014130, MELO3C014226, MELO3C014270, MELO3C014275, MELO3C014409, MELO3C014438,
MELO3C014551, MELO3C014605, MELO3C014754, MELO3C014961, MELO3C015023, MELO3C015205, MELO3C015465, MELO3C015497, MELO3C015572, MELO3C015704, MELO3C015792, MELO3C016052, MELO3C016183, MELO3C016430, MELO3C016836, MELO3C016900, MELO3C016975, MELO3C017083, MELO3C017694, MELO3C017709, MELO3C017757, MELO3C017784, MELO3C017885, MELO3C017934, MELO3C018023,
MELO3C018588, MELO3C018622, MELO3C018664, MELO3C018861, MELO3C018873, MELO3C018874, MELO3C018905, MELO3C018977, MELO3C019135, MELO3C019247, MELO3C019258, MELO3C019365, MELO3C019487, MELO3C019582, MELO3C019624, MELO3C019632, MELO3C019728, MELO3C019766, MELO3C019811, MELO3C020118, MELO3C020195, MELO3C020447, MELO3C020544, MELO3C020662, MELO3C020742,
MELO3C020747, MELO3C020910, MELO3C021015, MELO3C021060, MELO3C021227, MELO3C021573, MELO3C021623, MELO3C021658, MELO3C021694, MELO3C021755, MELO3C021808, MELO3C021846, MELO3C021928, MELO3C021945, MELO3C022103, MELO3C022126, MELO3C022148, MELO3C022178, MELO3C022332, MELO3C022916, MELO3C022996, MELO3C023051, MELO3C023089, MELO3C023130, MELO3C023198,
MELO3C023273, MELO3C023321, MELO3C023455, MELO3C023614, MELO3C023630, MELO3C023662, MELO3C023705, MELO3C023792, MELO3C024211, MELO3C024367, MELO3C024477, MELO3C024757, MELO3C024945, MELO3C025201, MELO3C025353, MELO3C025390, MELO3C025511, MELO3C025715, MELO3C025834, MELO3C025980, MELO3C026020, MELO3C026068, MELO3C026107, MELO3C026135, MELO3C026272,
MELO3C026294, MELO3C026351, MELO3C026355, MELO3C026370, MELO3C026405, MELO3C026478, MELO3C026791, MELO3C026806, MELO3C027050, MELO3C027144, MELO3C027208
